AMP biosynthesis via salvage pathway in Massilia polaris

Class: Purine metabolism. Proteins placed by automatic annotation (unreviewed entries).

Sub-pathway: AMP from ADP
Step 1 of 1: adenylate kinase (EC 2.7.4.3). Genes: adk (HHL21_13580, A0A848HPN8)
  AMP + ATP = 2 ADP [RHEA:12973]
